Pentose phosphate pathway in Actinomadura harenae

Class: Carbohydrate degradation. Proteins placed by automatic annotation (unreviewed entries).

Sub-pathway: D-glyceraldehyde 3-phosphate and beta-D-fructose 6-phosphate from D-ribose 5-phosphate and D-xylulose 5-phosphate (non-oxidative stage)
Step 2 of 3: transaldolase (EC 2.2.1.2). Genes: tal (EBO15_17810, A0A3M2LZJ8)
  D-sedoheptulose 7-phosphate + D-glyceraldehyde 3-phosphate = D-erythrose 4-phosphate + beta-D-fructose 6-phosphate [RHEA:17053]

Sub-pathway: D-ribulose 5-phosphate from D-glucose 6-phosphate (oxidative stage)
Step 1 of 3: glucose-6-phosphate dehydrogenase (NADP(+)) (EC 1.1.1.49); glucose-6-phosphate dehydrogenase [NAD(P)(+)] (EC 1.1.1.363). Genes: zwf (EBO15_17825, A0A3M2M0D8), zwf (EBO15_07150, A0A3M2M965), zwf (EBO15_07525, A0A3M2MA17)
  D-glucose 6-phosphate + NADP(+) = 6-phospho-D-glucono-1,5-lactone + NADPH + H(+) [RHEA:15841]
Step 2 of 3: 6-phosphogluconolactonase (EC 3.1.1.31). Genes: pgl (EBO15_17835, A0A3M2LZG9)
  6-phospho-D-glucono-1,5-lactone + H2O = 6-phospho-D-gluconate + H(+) [RHEA:12556]
Step 3 of 3: phosphogluconate dehydrogenase (NADP(+)-dependent, decarboxylating) (EC 1.1.1.44). Genes: gndA (EBO15_15765, A0A3M2M957)
  6-phospho-D-gluconate + NADP(+) = D-ribulose 5-phosphate + CO2 + NADPH [RHEA:10116]
